Phosphatidylethanolamine biosynthesis in Anaerovibrio lipolyticus

Class: Phospholipid metabolism. Proteins placed by automatic annotation (unreviewed entries).

Sub-pathway: phosphatidylethanolamine from CDP-diacylglycerol
Step 2 of 2: phosphatidylserine decarboxylase (EC 4.1.1.65). Genes: psd (NZ47_06655, A0A0B2JWV5)
  a 1,2-diacyl-sn-glycero-3-phospho-L-serine + H(+) = a 1,2-diacyl-sn-glycero-3-phosphoethanolamine + CO2 [RHEA:20828]
